EMBL GEMs Corynebacterium camporealensis DSM 44610: Pentose phosphate pathway
Organism: Corynebacterium camporealensis DSM 44610
8 reactions and 7 genes.
The model file names no subsystems; reactions are grouped by the subsystem or pathway that their identifiers have in BiGG, VMH, KEGG or MetaCyc, so a group may be only a fragment of its pathway.

1. Glucose 6-phosphate dehydrogenase, EC 1.1.1.49
   D-Glucose 6-phosphate + NADP+ <-> 6-phospho-D-glucono-1,5-lactone + H+ + NADPH  (cytosol)
   Genes: WP_035104697.1

2. 6-phosphogluconolactonase, EC 3.1.1.31
   6-phospho-D-glucono-1,5-lactone + H2O -> 6-Phospho-D-gluconate + H+  (cytosol)
   Genes: WP_046453394.1

3. Phosphogluconate dehydrogenase, EC 1.1.1.44
   6-Phospho-D-gluconate + NADP+ -> CO2 + NADPH + D-Ribulose 5-phosphate  (cytosol)
   Genes: WP_035105448.1

4. Ribulose 5-phosphate 3-epimerase, EC 5.1.3.1
   D-Ribulose 5-phosphate <-> D-Xylulose 5-phosphate  (cytosol)
   Genes: WP_035104723.1

5. Transketolase, EC 2.2.1.1
   Alpha-D-Ribose 5-phosphate + D-Xylulose 5-phosphate <-> Glyceraldehyde 3-phosphate + Sedoheptulose 7-phosphate  (cytosol)
   Genes: WP_035104694.1

6. Transaldolase, EC 2.2.1.2
   Glyceraldehyde 3-phosphate + Sedoheptulose 7-phosphate <-> D-Erythrose 4-phosphate + D-Fructose 6-phosphate  (cytosol)
   Genes: WP_046453393.1

7. Transketolase, EC 2.2.1.1
   D-Erythrose 4-phosphate + D-Xylulose 5-phosphate <-> D-Fructose 6-phosphate + Glyceraldehyde 3-phosphate  (cytosol)
   Genes: WP_035104694.1

8. Ribose-5-phosphate isomerase, EC 5.3.1.6
   Alpha-D-Ribose 5-phosphate <-> D-Ribulose 5-phosphate  (cytosol)
   Genes: WP_035105861.1